Protein export - Campylobacter ornithocola
KEGG pathway coj03060
Organism: Campylobacter ornithocola (Prokaryotes > Bacteria > Campylobacterota > Campylobacter)
Derived from the reference map by orthology, which does not show that the pathway is active here.
Class: Genetic Information Processing > Folding, sorting and degradation

[Genes]
- srpB (CORN_1598): signal recognition particle 4.5S RNA [K01983]
- secA (CORN_0547): preprotein translocase, SecA subunit [K03070; EC 7.4.2.8]
- secD (CORN_1114): preprotein translocase subunit SecD [K03072]
- secE (CORN_0450): preprotein translocase subunit SecE [K03073]
- secF (CORN_1113): preprotein translocase subunit SecF [K03074]
- secG (CORN_1581): preprotein translocase subunit SecG [K03075]
- secY (CORN_0082): preprotein translocase subunit SecY [K03076]
- lepB (CORN_0604): leader peptidase (signal peptidase I) [K03100; EC 3.4.21.89]
- lspA (CORN_1647): prolipoprotein signal peptidase II [K03101; EC 3.4.23.36]
- ffh (CORN_1063): signal recognition particle protein [K03106; EC 3.6.5.4]
- ftsY (CORN_1283): fused signal recognition particle receptor [K03110]
- CORN_1158: sec-independent protein translocase protein TatA [K03116]
- tatB (CORN_0746): sec-independent protein translocase protein TatB [K03117]
- tatC (CORN_0745): sec-independent protein translocase protein TatC [K03118]
- yajC (CORN_1115): preprotein translocase subunit YajC [K03210]
- oxaA (CORN_0572): YidC/Oxa1 family membrane protein insertase [K03217]
